Glycerol degradation via glycerol kinase pathway in Candidatus Purcelliella pentastirinorum

Class: Polyol metabolism. Proteins placed by automatic annotation (unreviewed entries).

Sub-pathway: sn-glycerol 3-phosphate from glycerol
Step 1 of 1: glycerol kinase (EC 2.7.1.30). Genes: glpK (C9I82_326, A0A346DZY5)
  glycerol + ATP = sn-glycerol 3-phosphate + ADP + H(+) [RHEA:21644]
